L-alanine degradation via transaminase pathway in Nomascus leucogenys

Class: Amino-acid degradation. Proteins placed by automatic annotation (unreviewed entries).

Sub-pathway: pyruvate from L-alanine
Step 1 of 1: alanine transaminase (EC 2.6.1.2). Genes: GPT (G1RJ08), GPT2 (G1S0J4)
  L-alanine + 2-oxoglutarate = pyruvate + L-glutamate [RHEA:19453]
